linoleate biosynthesis I (plants)

Organism: Oryza meridionalis
Source: OmeridionalisCyc enzyme list, placed on PMN pathways by enzyme name (computationally predicted pathway/genome database)

Identifier: PWY-5995
Pathway class: Linoleate Biosynthesis
Linked pathways: oleoyl-CoA -> oleate biosynthesis I (plants); a [glycerolipid]-linoleate -> α-linolenate biosynthesis I (plants and red algae)
Evidence in the reference record: curator inference

Summary (from the reference record of this pathway):
Linoleate (18:2) is a polyunsaturated fatty acid that is abundant in many vegetable oils, especially safflower and sunflower oils. It is an essential dietary requirement for all mammals that lack the delta12 desaturase that produces it. Linolenate (18:3), a further desaturated form from linoleate is the precursor of plant hormone jasmonic acids. Linoleate is derived from oleate (18:1). The second double bound was inserted after oleate is attached to lipids (see glycolipid desaturation, phospholipid desaturation). As depicted here, free oleate after released from oleoyl-[acp], is activated as oleoyl-CoA. Oleoyl-CoA is then incorporated into lipids and is further desaturated to linoleoyl groups.

Steps:
1. oleoyl-CoA + a glycerolipid <=> a [glycerolipid]-oleate + coenzyme A (EC 2.3.1.23; RXN-9670)
   no enzyme is linked to this step in the database
2. a [glycerolipid]-oleate + 2 reduced ferredoxin [iron-sulfur] cluster + dioxygen + 2 H+ => a [glycerolipid]-linoleate + 2 oxidized ferredoxin [iron-sulfur] cluster + 2 H2O (EC 1.14.19.23; RXN-16036)
   no enzyme is linked to this step in the database
3. a [glycerolipid]-oleate + 2 ferrocytochrome b5 + dioxygen + 2 H+ => a [glycerolipid]-linoleate + 2 ferricytochrome b5 + 2 H2O (EC 1.14.19.22; RXN-9669)
   enzyme: oleoyl-lipid 12-desaturase, encoded by OMERI08G13380
   follows step 1
4. a [glycerolipid]-linoleate + coenzyme A => linoleoyl-CoA + a glycerolipid (EC 2.3.1.23; RXN-16045)
   no enzyme is linked to this step in the database
   follows step 2

Genes (1): OMERI08G13380
